Other glycan degradation - Oceanotoga sp. DSM 15011
KEGG pathway ocs00511
Organism: Oceanotoga sp. DSM 15011 (Prokaryotes > Bacteria > Thermotogota > Oceanotoga)
Derived from the reference map by orthology, which does not show that the pathway is active here.
Only part of this genome's gene assignments is listed here.
Class: Metabolism > Glycan biosynthesis and metabolism

## Genes
bgaS (OF820_04105): beta-galactosidase BgaS [K01190; EC 3.2.1.23]
OF820_08640: glycosyl hydrolase-related protein [K01191; EC 3.2.1.24]
OF820_09100: alpha-mannosidase [K01191; EC 3.2.1.24]
